Organism: Spirodela polyrhiza
Source: MapMan bin assignment (PLAZA 5.0)

Genes assigned to this bin (4):
Spipo7G0065100, Spipo2G0002400, Spipo0G0089300, Spipo2G0052300

MapMan bin: Cytoskeleton organisation > microtubular network > microtubule dynamics > microtubule-stabilizing factor (WDL)
Identifier: 20.1.5.2
Parent bin: Cytoskeleton organisation > microtubular network > microtubule dynamics
